7-cyano-7-deazaguanine biosynthesis in Pseudarthrobacter psychrotolerans

Class: Purine metabolism. Proteins placed by automatic annotation (unreviewed entries).

Member: 6-carboxytetrahydropterin synthase (EC 4.1.2.50). Genes: GU243_19735 (A0A6P1NMD5)
  7,8-dihydroneopterin 3'-triphosphate + H2O = 6-carboxy-5,6,7,8-tetrahydropterin + triphosphate + acetaldehyde + 2 H(+) [RHEA:27966]
